# Coenzyme metabolism > iron-sulfur cluster assembly machinery > plastidial SUF system > assembly phase > SUF-SE sulfur transfer complex > cysteine desulfurase component NFS2

Organism: Saccharum spontaneum
Source: MapMan bin assignment (PLAZA 5.0)

Genes assigned to this bin (5):
Sspon.05G0021060-1A Sspon.05G0021060-1P Sspon.05G0021060-2B Sspon.05G0021060-3C Sspon.05G0021060-4D

Identifier: 7.11.1.1.2.1
Parent bin: Coenzyme metabolism > iron-sulfur cluster assembly machinery > plastidial SUF system > assembly phase > SUF-SE sulfur transfer complex
